Pathway: Ribosome - Lysinibacillus agricola
KEGG pathway lagr03010
Organism: Lysinibacillus agricola (Prokaryotes > Bacteria > Bacilli > Lysinibacillus)
Genes are placed on KEGG's reference pathway by orthology. The organism may not use every step.
Class: Genetic Information Processing > Translation

Genes
rpsA (FJQ98_08360): 30S ribosomal protein S1 [K02945]
rpsB (FJQ98_06255): 30S ribosomal protein S2 [K02967]
rpsC (FJQ98_25565): 30S ribosomal protein S3 [K02982]
rpsD (FJQ98_21790): 30S ribosomal protein S4 [K02986]
rpsE (FJQ98_25510): 30S ribosomal protein S5 [K02988]
FJQ98_26415: 30S ribosomal protein S6 [K02990]
rpsG (FJQ98_25645): 30S ribosomal protein S7 [K02992]
rpsH (FJQ98_25525): 30S ribosomal protein S8 [K02994]
rpsI (FJQ98_25425): 30S ribosomal protein S9 [K02996]
rpsJ (FJQ98_25600): 30S ribosomal protein S10 [K02946]
rpsK (FJQ98_25470): 30S ribosomal protein S11 [K02948]
rpsL (FJQ98_25650): 30S ribosomal protein S12 [K02950]
rpsM (FJQ98_25475): 30S ribosomal protein S13 [K02952]
FJQ98_25530: type Z 30S ribosomal protein S14 [K02954]
rpsO (FJQ98_06375): 30S ribosomal protein S15 [K02956]
rpsP (FJQ98_05985): 30S ribosomal protein S16 [K02959]
rpsQ (FJQ98_25550): 30S ribosomal protein S17 [K02961]
rpsR (FJQ98_26370): 30S ribosomal protein S18 [K02963]
rpsR (FJQ98_26405): 30S ribosomal protein S18 [K02963]
rpsS (FJQ98_25575): 30S ribosomal protein S19 [K02965]
FJQ98_19735: 30S ribosomal protein S20 [K02968]
FJQ98_19270: 30S ribosomal protein S21 [K02970]
rplA (FJQ98_25685): 50S ribosomal protein L1 [K02863]
rplB (FJQ98_25580): 50S ribosomal protein L2 [K02886]
rplC (FJQ98_07955): 50S ribosomal protein L3 [K02906]
rplC (FJQ98_25595): 50S ribosomal protein L3 [K02906]
rplD (FJQ98_25590): 50S ribosomal protein L4 [K02926]
rplE (FJQ98_25535): 50S ribosomal protein L5 [K02931]
rplF (FJQ98_25520): 50S ribosomal protein L6 [K02933]
rplL (FJQ98_25675): 50S ribosomal protein L7/L12 [K02935]
rplI (FJQ98_26355): 50S ribosomal protein L9 [K02939]
FJQ98_25680: 50S ribosomal protein L10 [K02864]
rplK (FJQ98_25690): 50S ribosomal protein L11 [K02867]
rplM (FJQ98_25430): 50S ribosomal protein L13 [K02871]
rplN (FJQ98_25545): 50S ribosomal protein L14 [K02874]
rplP (FJQ98_25560): 50S ribosomal protein L16 [K02878]
rplQ (FJQ98_25460): 50S ribosomal protein L17 [K02879]
rplR (FJQ98_25515): 50S ribosomal protein L18 [K02881]
rplS (FJQ98_06005): 50S ribosomal protein L19 [K02884]
rplT (FJQ98_21490): 50S ribosomal protein L20 [K02887]
rplU (FJQ98_20305): 50S ribosomal protein L21 [K02888]
rplV (FJQ98_25570): 50S ribosomal protein L22 [K02890]
rplW (FJQ98_25585): 50S ribosomal protein L23 [K02892]
rplX (FJQ98_25540): 50S ribosomal protein L24 [K02895]
FJQ98_00380: 50S ribosomal protein L25/general stress protein Ctc [K02897]
FJQ98_15770: 50S ribosomal protein L25/general stress protein Ctc [K02897]
rpmA (FJQ98_20295): 50S ribosomal protein L27 [K02899]
FJQ98_05870: 50S ribosomal protein L28 [K02902]
rpmC (FJQ98_25555): 50S ribosomal protein L29 [K02904]
rpmD (FJQ98_25505): 50S ribosomal protein L30 [K02907]
rpmE (FJQ98_03520): 50S ribosomal protein L31 [K02909]
rpmF (FJQ98_05480): 50S ribosomal protein L32 [K02911]
rpmG (FJQ98_18785): 50S ribosomal protein L33 [K02913]
rpmG (FJQ98_24460): 50S ribosomal protein L33 [K02913]
rpmG (FJQ98_25705): 50S ribosomal protein L33 [K02913]
rpmH (FJQ98_26500): 50S ribosomal protein L34 [K02914]
rpmI (FJQ98_21495): 50S ribosomal protein L35 [K02916]
rpmJ (FJQ98_25480): 50S ribosomal protein L36 [K02919]
FJQ98_25655: ribosomal L7Ae/L30e/S12e/Gadd45 family protein [K07590]
rrf (FJQ98_23210): 5S ribosomal RNA [K01985]
